A KEGG organism pathway
Organism: Mesotoga prima (Prokaryotes > Bacteria > Thermotogota > Mesotoga)
Projected from a reference pathway through KEGG orthologs, so not all of it need apply to this organism.

Genes:
Theba_2204: protein-export membrane protein, SecD/SecF family [K03072]
Theba_2205: protein-export membrane protein, SecD/SecF family [K03074]
Theba_0734: preprotein translocase, SecE subunit [K03073]
Theba_0316: protein translocase, SecG subunit [K03075]
Theba_0697: protein translocase subunit secY/sec61 alpha [K03076]
Theba_2203: preprotein translocase, YajC subunit [K03210]
Theba_0798: membrane protein insertase, YidC/Oxa1 family, C-terminal domain protein [K03217]
Theba_0666: preprotein translocase, SecA subunit [K03070; EC 7.4.2.8]
Theba_0208: signal recognition particle-docking protein FtsY [K03110]
Theba_0283: signal recognition particle subunit FFH/SRP54 (srp54) [K03106; EC 3.6.5.4]

Name of this pathway: Bacterial secretion system - Mesotoga prima
KEGG pathway mpg03070
Class: Environmental Information Processing > Membrane transport
